L-methionine biosynthesis via de novo pathway in Parasphingorhabdus marina DSM 22363

Class: Amino-acid biosynthesis. Proteins placed by automatic annotation (unreviewed entries).

Sub-pathway: L-homocysteine from O-succinyl-L-homoserine
Step 1 of 1. Genes: metZ (SAMN02745824_2686, A0A1N6G5J7)
  O-succinyl-L-homoserine + hydrogen sulfide = L-homocysteine + succinate [RHEA:27826]

Sub-pathway: L-homoserine from L-aspartate
Step 1 of 3: aspartate kinase (EC 2.7.2.4). Genes: SAMN02745824_0457 (A0A1N6CN73)
  L-aspartate + ATP = 4-phospho-L-aspartate + ADP [RHEA:23776]
Step 2 of 3: aspartate-semialdehyde dehydrogenase (EC 1.2.1.11). Genes: asd (SAMN02745824_2423, A0A1N6FJQ3)
  L-aspartate 4-semialdehyde + phosphate + NADP(+) = 4-phospho-L-aspartate + NADPH + H(+) [RHEA:24284]

Sub-pathway: L-methionine from L-homocysteine (MetH route)
Step 1 of 1: methionine synthase (EC 2.1.1.13). Genes: SAMN02745824_3199 (A0A1N6HAD9)
  (6S)-5-methyl-5,6,7,8-tetrahydrofolate + L-homocysteine = (6S)-5,6,7,8-tetrahydrofolate + L-methionine [RHEA:11172]

Sub-pathway: O-acetyl-L-homoserine from L-homoserine
Step 1 of 1: homoserine O-acetyltransferase (EC 2.3.1.31). Genes: metXA (SAMN02745824_0693, A0A1N6CPX4)
  L-homoserine + acetyl-CoA = O-acetyl-L-homoserine + CoA [RHEA:13701]

Not placed at a step:
Other members. Genes: SAMN02745824_1551 (A0A1N6D505)
